MapMan bin: Redox homeostasis > thiol-based redox regulation
Species: Physcomitrium patens
Database: MapMan bin assignment (PLAZA 5.0)
Identifier: 10.4
Parent bin: Redox homeostasis
Child terms with annotated genes: Redox homeostasis > thiol-based redox regulation > thioredoxin reductase activities (11); Redox homeostasis > thiol-based redox regulation > peroxiredoxin activities (15); Redox homeostasis > thiol-based redox regulation > thioredoxin activities (19); Redox homeostasis > thiol-based redox regulation > methionine sulfoxide reductase activities (7)

Redox homeostasis > thiol-based redox regulation > thioredoxin reductase activities (11):
- LOC112273513 (thioredoxin reductase NTRC)
- LOC112276002 (thioredoxin reductase NTRC)
- LOC112280455 (ferredoxin-thioredoxin reductase catalytic chain, chloroplastic)
- LOC112280892 (ferredoxin-thioredoxin reductase subunit A1, chloroplastic)
- LOC112281914 (ferredoxin-thioredoxin reductase catalytic chain, chloroplastic)
- LOC112285913 (thioredoxin reductase NTRB)
- LOC112285975 (thioredoxin reductase NTRB)
- Pp3c26_13800
- Pp3c26_13840
- Pp3c4_29510
- Pp3s30_820

Redox homeostasis > thiol-based redox regulation > peroxiredoxin activities (15):
LOC112274448, LOC112274798, LOC112277170, LOC112279499, LOC112280531, LOC112280690, LOC112283377, LOC112287677, LOC112289125, LOC112290846, LOC112294695, Pp3c1_21200, Pp3c1_21230, Pp3c20_21100, Pp3c2_15400

Redox homeostasis > thiol-based redox regulation > thioredoxin activities (19):
- LOC112290955 (monothiol glutaredoxin-S17)
- Pp3c13_5350
- LOC112285867 (thioredoxin)
- LOC112278167 (uncharacterized LOC112278167)
- LOC112286750 (uncharacterized LOC112286750)
- LOC112292720 (thioredoxin H-type)
- LOC112279564 (thioredoxin H-type)
- LOC112294690 (thioredoxin H-type)
- LOC112281825 (thioredoxin-like 3-2, chloroplastic)
- LOC112274888 (thioredoxin H-type)
- LOC112284546 (thioredoxin H-type)
- LOC112290498 (thioredoxin-like protein CDSP32, chloroplastic)
- LOC112290930 (thioredoxin-like protein CITRX, chloroplastic)
- LOC112292352 (uncharacterized LOC112292352)
- LOC112295684 (uncharacterized LOC112295684)
- LOC112276921 (uncharacterized LOC112276921)
- LOC112279724 (thioredoxin-like 3-2, chloroplastic)
- LOC112281908 (thioredoxin F1, chloroplastic)
- Pp3c13_5320

Redox homeostasis > thiol-based redox regulation > methionine sulfoxide reductase activities (7):
- LOC112293136 (peptide methionine sulfoxide reductase B5)
- LOC112289116 (peptide methionine sulfoxide reductase A3)
- LOC112283983 (peptide methionine sulfoxide reductase B1, chloroplastic)
- LOC112287788 (uncharacterized LOC112287788)
- LOC112284744 (peptide methionine sulfoxide reductase A3)
- LOC112278376 (peptide methionine sulfoxide reductase B5)
- LOC112278212 (peptide methionine sulfoxide reductase A4, chloroplastic)
